Vesicle trafficking > endocytic trafficking > ESCRT-mediated sorting > ESCRT-II complex > component VPS22
Spirodela polyrhiza, MapMan bin assignment (PLAZA 5.0)

Identifier: 22.4.1.2.1
Parent bin: Vesicle trafficking > endocytic trafficking > ESCRT-mediated sorting > ESCRT-II complex

Genes assigned to this bin (1):
- Spipo10G0012100
